A KEGG organism pathway
Organism: Macaca thibetana thibetana (Pere David's macaque) (Eukaryotes > Animals > Mammals > Primates)
The steps and any description are KEGG's general ones. This genome's genes are matched to them by orthology.

Reaction sequence 1
Step 1: Dimethylallyl diphosphate + Isopentenyl diphosphate => Geranyl diphosphate. Dimethylallyl diphosphate + Isopentenyl diphosphate <=> Diphosphate + Geranyl diphosphate (R01658, EC 2.5.1.1). Catalysed by farnesyl diphosphate synthase: FDPS (126934144), 126937977, 126945661, 126949883; geranylgeranyl diphosphate synthase, type III: GGPS1 (126942527).
Step 2: Geranyl diphosphate + Isopentenyl diphosphate => trans,trans-Farnesyl diphosphate. Geranyl diphosphate + Isopentenyl diphosphate <=> Diphosphate + trans,trans-Farnesyl diphosphate (R02003, EC 2.5.1.10). Catalysed by farnesyl diphosphate synthase: FDPS, 126937977, 126945661, 126949883; geranylgeranyl diphosphate synthase, type III: GGPS1.
Step 3: trans,trans-Farnesyl diphosphate + Isopentenyl diphosphate => Geranylgeranyl diphosphate. trans,trans-Farnesyl diphosphate + Isopentenyl diphosphate <=> Diphosphate + Geranylgeranyl diphosphate (R02061, EC 2.5.1.29). Catalysed by geranylgeranyl diphosphate synthase, type III: GGPS1.

Reaction sequence 2 (genes listed for only part of it)
Step 1: Acetyl-CoA <=> Acetoacetyl-CoA. 2 Acetyl-CoA <=> CoA + Acetoacetyl-CoA (R00238, EC 2.3.1.9). Catalysed by acetyl-CoA C-acetyltransferase: ACAT1 (126936205), ACAT2 (126953659), 126955138.
Step 2: Acetoacetyl-CoA + Acetyl-CoA => (S)-3-Hydroxy-3-methylglutaryl-CoA. (S)-3-Hydroxy-3-methylglutaryl-CoA + CoA <=> Acetyl-CoA + H2O + Acetoacetyl-CoA (R01978, EC 2.3.3.10). Catalysed by hydroxymethylglutaryl-CoA synthase: HMGCS2 (126931007), HMGCS1 (126956475).
Step 3: (S)-3-Hydroxy-3-methylglutaryl-CoA => (R)-Mevalonate. (R)-Mevalonate + CoA + 2 NADP+ <=> (S)-3-Hydroxy-3-methylglutaryl-CoA + 2 NADPH + 2 H+ (R02082, EC 1.1.1.34). Catalysed by hydroxymethylglutaryl-CoA reductase (NADPH): HMGCR (126957065).
Step 4: (R)-Mevalonate => (R)-5-Phosphomevalonate. ATP + (R)-Mevalonate <=> ADP + (R)-5-Phosphomevalonate (R02245, EC 2.7.1.36). Catalysed by mevalonate kinase: MVK (126931483).
Step 5: (R)-5-Phosphomevalonate => (R)-5-Diphosphomevalonate. Reaction R03245. No gene is listed for this step.
Step 6: (R)-5-Diphosphomevalonate => Isopentenyl diphosphate. ATP + (R)-5-Diphosphomevalonate <=> ADP + Orthophosphate + Isopentenyl diphosphate + CO2 (R01121, EC 4.1.1.33). Catalysed by diphosphomevalonate decarboxylase: MVD (126944316).
Step 7: Isopentenyl diphosphate <=> Dimethylallyl diphosphate (R01123, EC 5.3.3.2). Catalysed by isopentenyl-diphosphate Delta-isomerase: IDI2 (126962975), IDI1 (126963275).

Further reactions
* trans,trans-Farnesyl diphosphate => ditrans,polycis-Polyprenyl diphosphate. trans,trans-Farnesyl diphosphate + n Isopentenyl diphosphate <=> ditrans,polycis-Polyprenyl diphosphate + n Diphosphate (R05556, EC 2.5.1.87). Catalysed by ditrans,polycis-polyprenyl diphosphate synthase: DHDDS (126955525); dehydrodolichyl diphosphate syntase complex subunit NUS1: NUS1 (126952158).
* trans,trans-Farnesyl diphosphate => all-trans-Decaprenyl diphosphate. trans,trans-Farnesyl diphosphate + 7 Isopentenyl diphosphate <=> all-trans-Decaprenyl diphosphate + 7 Diphosphate (R09249, EC 2.5.1.91). Catalysed by decaprenyl-diphosphate synthase subunit 1: PDSS1 (126962876); decaprenyl-diphosphate synthase subunit 2: PDSS2 (126952303).
* trans,trans-Farnesyl diphosphate => S-Farnesyl protein. trans,trans-Farnesyl diphosphate + Protein-cysteine <=> S-Farnesyl protein + Diphosphate (R09844, EC 2.5.1.58). Catalysed by protein farnesyltransferase subunit beta: FNTB (126959755); protein farnesyltransferase/geranylgeranyltransferase type-1 subunit alpha: FNTA (126960762).
* S-Farnesyl protein => Protein C-terminal S-farnesyl-L-cysteine. S-Farnesyl protein + H2O <=> Protein C-terminal S-farnesyl-L-cysteine + Peptide (R09845, EC 3.4.24.84). Catalysed by STE24 endopeptidase: ZMPSTE24 (126959750); intramembrane prenyl-peptidase: RCE1 (126935391).
* Protein C-terminal S-farnesyl-L-cysteine => Protein C-terminal S-farnesyl-L-cysteine methyl ester. S-Adenosyl-L-methionine + Protein C-terminal S-farnesyl-L-cysteine <=> S-Adenosyl-L-homocysteine + Protein C-terminal S-farnesyl-L-cysteine methyl ester (R04496, EC 2.1.1.100). Catalysed by protein-S-isoprenylcysteine O-methyltransferase: ICMT (126952589).
* Farnesylcysteine => 2-trans,6-trans-Farnesal. Farnesylcysteine + Oxygen + H2O <=> 2-trans,6-trans-Farnesal + L-Cysteine + Hydrogen peroxide (R09562, EC 1.8.3.5, 1.8.3.6). Catalysed by prenylcysteine oxidase / farnesylcysteine lyase: PCYOX1 (126934033).

This pathway is Terpenoid backbone biosynthesis - Macaca thibetana thibetana (Pere David's macaque).
KEGG pathway mthb00900
Class: Metabolism > Metabolism of terpenoids and polyketides

Terpenoids, also known as isoprenoids, are a large class of natural products consisting of isoprene (C5) units. There are two biosynthetic pathways, the mevalonate pathway and the non-mevalonate pathway or the MEP/DOXP pathway, for the terpenoid building blocks: isopentenyl diphosphate (IPP) and dimethylallyl diphosphate (DMAPP). The action of prenyltransferases then generates higher-order building blocks: geranyl diphosphate (GPP), farsenyl diphosphate (FPP), and geranylgeranyl diphosphate (GGPP), which are the precursors of monoterpenoids (C10), sesquiterpenoids (C15), and diterpenoids (C20), respectively. Condensation of these building blocks gives rise to the precursors of sterols (C30) and carotenoids (C40). The MEP/DOXP pathway is absent in higher animals and fungi, but in green plants the MEP/DOXP and mevalonate pathways co-exist in separate cellular compartments. The MEP/DOXP pathway, operating in the plastids, is responsible for the formation of essential oil monoterpenes and linalyl acetate, some sesquiterpenes, diterpenes, and carotenoids and phytol. The mevalonate pathway, operating in the cytosol, gives rise to triterpenes, sterols, and most sesquiterpenes.

Modules complete in this genome
* C10-C20 isoprenoid biosynthesis, non-plant eukaryotes (M00367)
